A KEGG organism pathway
Organism: Bemisia tabaci (sweet potato whitefly) (Eukaryotes > Animals > Insects > other Insecta)
Derived from the reference map by orthology, which does not show that the pathway is active here.

## Genes
109042339: S-phase kinase-associated protein 1-like [K03094]
CkIIbeta (109043557): casein kinase II subunit beta [K03115]
109041416: protein max-like isoform X1 [K04453]
nej (109033234): CREB-binding protein isoform X1 [K04498; EC 2.3.1.48]
Dp (109032873): transcription factor Dp-1 isoform X1 [K04683]
109038557: histone deacetylase Rpd3 [K06067; EC 3.5.1.98]
109038558: histone deacetylase Rpd3-like [K06067; EC 3.5.1.98]
eff (109030891): ubiquitin-conjugating enzyme E2-17 kDa [K06689; EC 2.3.2.23]
caly (109032987): ubiquitin carboxyl-terminal hydrolase calypso [K08588; EC 3.4.19.12]
109037604: transcriptional repressor protein YY1-like [K09201]
FoxK (109043648): forkhead box protein K1 isoform X1 [K09404]
sxc (109034308): UDP-N-acetylglucosamine--peptide N-acetylglucosaminyltransferase 110 kDa subunit isoform X1 [K09667; EC 2.4.1.255]
Kdm2 (109042139): jmjC domain-containing histone demethylation protein 1 isoform X1 [K10276; EC 1.14.11.27]
Sce (109033485): E3 ubiquitin-protein ligase RING1 [K10695; EC 2.3.2.27]
109034680: E3 ubiquitin-protein ligase RING1-like [K10695; EC 2.3.2.27]
Caf1-55 (109044061): histone-binding protein RBBP4 [K10752]
E(z) (109035984): histone-lysine N-methyltransferase EZH2 [K11430; EC 2.1.1.356]
109038770: chromobox protein 8 [K11455]
109031138: polyhomeotic-like protein 1 [K11456]
109039156: dentin sialophosphoprotein-like [K11459]
109040010: polycomb group protein Psc-like [K11459]
Scm (109041840): polycomb protein SCMH1 [K11461]
109038514: polycomb protein EED [K11462]
Su(z)12 (109041253): polycomb protein SUZ12 [K11463]
RYBP (109035550): YY1-associated factor 2 [K11468]
Asx (109032111): additional sex combs-like protein [K11471]
109029950: protein Jumonji [K11478]
109044504: aurora kinase C-like [K11479; EC 2.7.11.1]
109034337: metal-response element-binding transcription factor 2 [K11485]
l(3)73Ah (109044431): polycomb group RING finger protein 3 [K11488]
wap (109044347): DDB1- and CUL4-associated factor 7 [K11805]
Usp7 (109041804): ubiquitin carboxyl-terminal hydrolase 7 isoform X1 [K11838; EC 3.4.19.12]
Usp16-45 (109033861): ubiquitin carboxyl-terminal hydrolase 16 [K11844; EC 3.4.19.12]
109042523: pre-rRNA-processing protein IPI1 [K14827]
wds (109040787): COMPASS component SWD3 [K14963]
Hcf (109030095): host cell factor 1 isoform X1 [K14966]
jing (109032094): zinc finger protein jing [K17452]
109033145: methyl-CpG-binding domain protein 5 [K23219]
109030999: scm-like with four MBT domains protein [K26269]

The pathway described above: Polycomb repressive complex - Bemisia tabaci (sweet potato whitefly)
KEGG pathway btab03083
Class: Genetic Information Processing > Chromosome
